Butanoate metabolism in Cupriavidus cauae

Class: Lipid metabolism. Proteins placed by automatic annotation (unreviewed entries).

Member: hydroxybutyrate-dimer hydrolase (EC 3.1.1.22). Genes: F1599_22685 (A0A5M8A768)
  (3R)-hydroxybutanoate dimer + H2O = 2 (R)-3-hydroxybutanoate + H(+) [RHEA:10172]
